# alpha-Linolenic acid metabolism - Brevibacterium spongiae
KEGG pathway bspo00592
Organism: Brevibacterium spongiae (Prokaryotes > Bacteria > Actinomycetota > Brevibacterium)
Genes are placed on KEGG's reference pathway by orthology. The organism may not use every step.
Class: Metabolism > Lipid metabolism

## Reactions
OPC8-CoA => trans-2-Enoyl-OPC8-CoA. OPC8-CoA + FAD <=> trans-2-Enoyl-OPC8-CoA + FADH2 (R07888, EC 1.3.3.6). Catalysed by acyl-CoA oxidase: L1F31_09660.
3-Oxo-OPC8-CoA => OPC6-CoA. OPC6-CoA + Acetyl-CoA <=> CoA + 3-Oxo-OPC8-CoA (R07891, EC 2.3.1.16). Catalysed by acetyl-CoA acyltransferase: L1F31_11050.
OPC6-CoA => trans-2-Enoyl-OPC6-CoA. OPC6-CoA + FAD <=> trans-2-Enoyl-OPC6-CoA + FADH2 (R07892, EC 1.3.3.6). Catalysed by acyl-CoA oxidase: L1F31_09660.
3-Oxo-OPC6-CoA => OPC4-CoA. OPC4-CoA + Acetyl-CoA <=> CoA + 3-Oxo-OPC6-CoA (R07895, EC 2.3.1.16). Catalysed by acetyl-CoA acyltransferase: L1F31_11050.
OPC4-CoA => trans-2-Enoyl-OPC4-CoA. OPC4-CoA + FAD <=> trans-2-Enoyl-OPC4-CoA + FADH2 (R07896, EC 1.3.3.6). Catalysed by acyl-CoA oxidase: L1F31_09660.
3-Oxo-OPC4-CoA => (+)-7-Isojasmonic acid CoA. (+)-7-Isojasmonic acid CoA + Acetyl-CoA <=> CoA + 3-Oxo-OPC4-CoA (R07899, EC 2.3.1.16). Catalysed by acetyl-CoA acyltransferase: L1F31_11050.

## Compounds on the reference map, across all species
Phosphatidylcholine; (9S,13S,15Z)-12-Oxophyto-10,15-dienoate; (9Z,15Z)-(13S)-12,13-Epoxyoctadeca-9,11,15-trienoic acid; (9S,13S,15Z)-12-Oxo-10,11-dihydrophyto-15-enoate; 13(S)-HPOT; (9Z,12Z,15Z)-Octadecatrienoic acid; (-)-Jasmonic acid; 3-Hexenol; Methyl jasmonate; Stearidonic acid; Traumatic acid; Traumatin; 3-Hexenal; 12-Oxo-9(Z)-dodecenoic acid; 13(S)-HOT; (+)-7-Isojasmonic acid; (+)-7-Isomethyljasmonate; Etherolenic acid; Colnelenic acid; 9(S)-HPOT; 9-Oxononanoic acid; 3,6-Nonadienal; 9,10-EOT; 10-OPDA; 9(S)-HOT; OPC8-CoA; trans-2-Enoyl-OPC8-CoA; 3-Oxo-OPC8-CoA; OPC6-CoA; trans-2-Enoyl-OPC6-CoA; 3-Oxo-OPC6-CoA; OPC4-CoA; trans-2-Enoyl-OPC4-CoA; 3-Oxo-OPC4-CoA; (+)-7-Isojasmonic acid CoA; 2(R)-HPOT; 2(R)-HOT; Heptadecatrienal; Norlinolenic acid; Volicitin; 17-Hydroxylinolenic acid; (3Z)-Hex-3-en-1-yl acetate; 9-Hydroxy-12-oxo-10(E),15(Z)-octadecadienoic acid; 9-Hydroxy-12-oxo-15(Z)-octadecenoic acid
